Organism: Oryza sativa ssp. indica
Source: MapMan bin assignment (PLAZA 5.0)

Genes assigned to this bin (1):
- OsR498G0305923300.01

MapMan bin: Protein biosynthesis > ribosome biogenesis > small ribosomal subunit (SSU) > SSU processome > pre-40S ribosomal subunit nuclear assembly > assembly factor (UTP14)
Identifier: 17.1.3.2.1.11
Parent bin: Protein biosynthesis > ribosome biogenesis > small ribosomal subunit (SSU) > SSU processome > pre-40S ribosomal subunit nuclear assembly
